DTTP biosynthesis in Streptococcus symci

Class: Pyrimidine metabolism. Proteins placed by automatic annotation (unreviewed entries).

Member: thymidylate synthase (EC 2.1.1.45). Genes: thyA (FJN11_05845, A0A501P987)
  dUMP + (6R)-5,10-methylene-5,6,7,8-tetrahydrofolate = 7,8-dihydrofolate + dTMP [RHEA:12104]
